# Tyrosine metabolism - Cetorhinus maximus (basking shark)
KEGG pathway cmam00350
Organism: Cetorhinus maximus (basking shark)
Projected from a reference pathway through KEGG orthologs, so not all of it need apply to this organism.
Only part of this genome's gene assignments is listed here.
Class: Metabolism > Amino acid metabolism

[Reactions]
* L-Tyrosine <=> 3-(4-Hydroxyphenyl)pyruvate. L-Tyrosine + 2-Oxoglutarate <=> 3-(4-Hydroxyphenyl)pyruvate + L-Glutamate (R00734, EC 2.6.1.1). Catalysed by aspartate aminotransferase, mitochondrial: LOC144673294 (144673294).
* 3,4-Dihydroxyphenylacetate => Homovanillate. S-Adenosyl-L-methionine + 3,4-Dihydroxyphenylacetate <=> S-Adenosyl-L-homocysteine + Homovanillate (R03304, EC 2.1.1.6). Catalysed by catechol O-methyltransferase: LOC144674791 (144674791), LOC144677374 (144677374), tomt (144682389), LOC144685354 (144685354), LOC144687146 (144687146).
* Dopamine => 3-Methoxytyramine. S-Adenosyl-L-methionine + Dopamine <=> S-Adenosyl-L-homocysteine + 3-Methoxytyramine (R04301, EC 2.1.1.6). Catalysed by catechol O-methyltransferase: LOC144674791, LOC144677374, tomt, LOC144685354, LOC144687146.
* 3,4-Dihydroxymandelate <=> 3-Methoxy-4-hydroxymandelate. S-Adenosyl-L-methionine + 3,4-Dihydroxymandelate <=> S-Adenosyl-L-homocysteine + 3-Methoxy-4-hydroxymandelate (R04887, EC 2.1.1.6). Catalysed by catechol O-methyltransferase: LOC144674791, LOC144677374, tomt, LOC144685354, LOC144687146.
* L-Noradrenaline => L-Normetanephrine. S-Adenosyl-L-methionine + L-Noradrenaline <=> S-Adenosyl-L-homocysteine + L-Normetanephrine (R02534, EC 2.1.1.6). Catalysed by catechol O-methyltransferase: LOC144674791, LOC144677374, tomt, LOC144685354, LOC144687146.
* L-Adrenaline => L-Metanephrine. S-Adenosyl-L-methionine + L-Adrenaline <=> S-Adenosyl-L-homocysteine + L-Metanephrine (R02920, EC 2.1.1.6). Catalysed by catechol O-methyltransferase: LOC144674791, LOC144677374, tomt, LOC144685354, LOC144687146.
* 3,4-Dihydroxyphenylethyleneglycol => 3-Methoxy-4-hydroxyphenylethyleneglycol. S-Adenosyl-L-methionine + 3,4-Dihydroxyphenylethyleneglycol <=> S-Adenosyl-L-homocysteine + 3-Methoxy-4-hydroxyphenylethyleneglycol (R04881, EC 2.1.1.6). Catalysed by catechol O-methyltransferase: LOC144674791, LOC144677374, tomt, LOC144685354, LOC144687146.
